Isoleucine, leucine, valine biosynthesis in Ketobacter alkanivorans GI5

Genome GCF_002863865.1 (Gammaproteobacteria); 10 of 11 orthologous groups present.

- IlvA, Threonine deaminase (COG1171; EC 4.3.1.19): Kalk_RS13460 (WP_101894743.1, 509 aa)
- IlvB, Acetolactate synthase large subunit (COG0028; EC 2.2.1.6): Kalk_RS02585 (WP_101892719.1, 578 aa), Kalk_RS05620 (WP_101893273.1, 580 aa), Kalk_RS05675 (WP_101893279.1, 573 aa)
- IlvH, Acetolactate synthase small subunit (COG0440; EC 2.2.1.6): Kalk_RS05670 (WP_101893278.1, 163 aa)
- IlvC, Ketol-acid reductoisomerase (COG0059; EC 1.1.1.86): Kalk_RS05665 (WP_101893277.1, 338 aa)
- IlvD, Dihydroxyacid dehydratase (COG0129; EC 4.2.1.9): Kalk_RS00265 (WP_101892313.1, 602 aa), Kalk_RS17820 (WP_101895538.1, 617 aa)
- LeuA, Isopropylmalate synthase (COG0119; EC 2.3.3.13): Kalk_RS07865 (WP_101893670.1, 341 aa), Kalk_RS11720 (WP_101894426.1, 312 aa), Kalk_RS15150 (WP_101895048.1, 554 aa), Kalk_RS17700 (WP_101895516.1, 516 aa)
- LeuC, 3-isopropylmalate dehydratase large subunit (COG0065; EC 4.2.1.33): Kalk_RS01650 (WP_101892552.1, 469 aa)
- LeuD, 3-isopropylmalate dehydratase small subunit (COG0066; EC 4.2.1.33): Kalk_RS01645 (WP_101892551.1, 215 aa)
- IlvE, Branched-chain amino acid aminotransferase (COG0115; EC 2.6.1.42): Kalk_RS13890 (WP_101894819.1, 306 aa), Kalk_RS20350 (WP_199767974.1, 281 aa)
- AspB, Alanine aminotransferase (COG0436; EC 2.6.1.2): Kalk_RS02655 (WP_101892729.1, 406 aa), Kalk_RS04605 (WP_101893081.1, 399 aa), Kalk_RS05100 (WP_101893174.1, 391 aa), Kalk_RS16160 (WP_199767936.1, 392 aa)
Not found in this genome: TyrB (COG1448)
